Thiamine diphosphate biosynthesis in Pantoea rodasii

Class: Cofactor biosynthesis. Proteins placed by automatic annotation (unreviewed entries).

Sub-pathway: 4-methyl-5-(2-phosphoethyl)-thiazole from 5-(2-hydroxyethyl)-4-methylthiazole
Step 1 of 1: hydroxyethylthiazole kinase (EC 2.7.1.50). Genes: thiM (PRCB_22915, A0A2M9W5W8), thiM (PRCB_07180, A0A2M9WG31)
  5-(2-hydroxyethyl)-4-methylthiazole + ATP = 4-methyl-5-(2-phosphooxyethyl)-thiazole + ADP + H(+) [RHEA:24212]

Sub-pathway: thiamine phosphate from 4-amino-2-methyl-5-diphosphomethylpyrimidine and 4-methyl-5-(2-phosphoethyl)-thiazole
Step 1 of 1: thiamine phosphate synthase (EC 2.5.1.3). Genes: thiE (PRCB_13155, A0A2M9WC12)
  2-[(2R,5Z)-2-carboxy-4-methylthiazol-5(2H)-ylidene]ethyl phosphate + 4-amino-2-methyl-5-(diphosphooxymethyl)pyrimidine + 2 H(+) = thiamine phosphate + CO2 + diphosphate [RHEA:47844]
  2-(2-carboxy-4-methylthiazol-5-yl)ethyl phosphate + 4-amino-2-methyl-5-(diphosphooxymethyl)pyrimidine + 2 H(+) = thiamine phosphate + CO2 + diphosphate [RHEA:47848]
  4-methyl-5-(2-phosphooxyethyl)-thiazole + 4-amino-2-methyl-5-(diphosphooxymethyl)pyrimidine + H(+) = thiamine phosphate + diphosphate [RHEA:22328]

Sub-pathway: thiamine phosphate from thiamine
Step 1 of 1: thiamine kinase (EC 2.7.1.89). Genes: thiK (PRCB_17080, A0A2M9W9Z7)
  thiamine + ATP = thiamine phosphate + ADP + H(+) [RHEA:12012]

Sub-pathway: thiamine diphosphate from thiamine phosphate
Step 1 of 1: thiamine-phosphate kinase (EC 2.7.4.16). Genes: thiL (PRCB_13960, A0A2M9WAL6)
  thiamine phosphate + ATP = thiamine diphosphate + ADP [RHEA:15913]

Not placed at a step:
Member: tRNA uracil 4-sulfurtransferase (EC 2.8.1.4). Genes: thiI (PRCB_13990, A0A2M9WAI5)
  [ThiI sulfur-carrier protein]-S-sulfanyl-L-cysteine + a uridine in tRNA + 2 reduced [2Fe-2S]-[ferredoxin] + ATP + H(+) = [ThiI sulfur-carrier protein]-L-cysteine + a 4-thiouridine in tRNA + 2 oxidized [2Fe-2S]-[ferredoxin] + AMP + diphosphate [RHEA:24176]
  [ThiS sulfur-carrier protein]-C-terminal Gly-Gly-AMP + S-sulfanyl-L-cysteinyl-[cysteine desulfurase] + AH2 = [ThiS sulfur-carrier protein]-C-terminal-Gly-aminoethanethioate + L-cysteinyl-[cysteine desulfurase] + A + AMP + 2 H(+) [RHEA:43340]
Member: phosphomethylpyrimidine synthase (EC 4.1.99.17). Genes: thiC (PRCB_13150, A0A2M9WC21)
  5-amino-1-(5-phospho-beta-D-ribosyl)imidazole + S-adenosyl-L-methionine = 4-amino-2-methyl-5-(phosphooxymethyl)pyrimidine + CO + 5'-deoxyadenosine + formate + L-methionine + 3 H(+) [RHEA:24840]
Member: thiazole synthase (EC 2.8.1.10). Genes: thiG (PRCB_18810, A0A2M9W8U7)
  [ThiS sulfur-carrier protein]-C-terminal-Gly-aminoethanethioate + 2-iminoacetate + 1-deoxy-D-xylulose 5-phosphate = [ThiS sulfur-carrier protein]-C-terminal Gly-Gly + 2-[(2R,5Z)-2-carboxy-4-methylthiazol-5(2H)-ylidene]ethyl phosphate + 2 H2O + H(+) [RHEA:26297]
Member: aminopyrimidine aminohydrolase (EC 3.5.99.2). Genes: PRCB_24170 (A0A2M9W6M7)
  4-amino-5-aminomethyl-2-methylpyrimidine + H2O = 4-amino-5-hydroxymethyl-2-methylpyrimidine + NH4(+) [RHEA:31799]
  thiamine + H2O = 5-(2-hydroxyethyl)-4-methylthiazole + 4-amino-5-hydroxymethyl-2-methylpyrimidine + H(+) [RHEA:17509]
Other members. Genes: thiD (PRCB_07175, A0A2M9WG16)
